EMBL GEMs Piscicoccus intestinalis NBRC 104926: Cell Envelope Biosynthesis
Organism: Piscicoccus intestinalis NBRC 104926
97 reactions and 41 genes.
The model file names no subsystems; reactions are grouped by the subsystem or pathway that their identifiers have in BiGG, VMH, KEGG or MetaCyc, so a group may be only a fragment of its pathway.

- Acetoacetyl-ACP + H+ + NADPH <=> (3R)-3-Hydroxyacyl-[acyl-carrier protein] + NADP+ in the cytosol. 3-oxoacyl-[acyl-carrier-protein] reductase (n-C4:0) (EC 1.1.1.100), encoded by WP_068429579.1 or WP_068432558.1 or WP_068433766.1 or WP_084343758.1.
- (3R)-3-Hydroxyacyl-[acyl-carrier protein] => But-2-enoyl-[acyl-carrier protein] + H2O in the cytosol. 3-hydroxyacyl-[acyl-carrier-protein] dehydratase (n-C4:0) (EC 4.2.1.58), no gene assigned.
- But-2-enoyl-[acyl-carrier protein] + H+ + NADH => Butyryl-ACP (n-C4:0ACP) + NAD+ in the cytosol. Enoyl-[acyl-carrier-protein] reductase (NADH) (n-C4:0) (EC 2.3.1.-), no gene assigned.
- Butyryl-ACP (n-C4:0ACP) + H+ + Malonyl-[acyl-carrier protein] => 3-Oxohexanoyl-[acyl-carrier protein] + Acyl carrier protein + CO2 in the cytosol. 3-oxoacyl-[acyl-carrier-protein] synthase (n-C6:0) (EC 2.3.1.86), encoded by WP_068433167.1.
- 3-Oxohexanoyl-[acyl-carrier protein] + H+ + NADPH <=> (R)-3-Hydroxyhexanoyl-[acyl-carrier protein] + NADP+ in the cytosol. 3-oxoacyl-[acyl-carrier-protein] reductase (n-C6:0) (EC 2.3.1.86), encoded by WP_068429579.1 or WP_068432558.1 or WP_068433766.1 or WP_084343758.1.
- (R)-3-Hydroxyhexanoyl-[acyl-carrier protein] => H2O + Trans-Hex-2-enoyl-[acyl-carrier protein] in the cytosol. 3-hydroxyacyl-[acyl-carrier-protein] dehydratase (n-C6:0) (EC 4.2.1.59), no gene assigned.
- H+ + NADH + Trans-Hex-2-enoyl-[acyl-carrier protein] => Hexanoyl-ACP (n-C6:0ACP) + NAD+ in the cytosol. Enoyl-[acyl-carrier-protein] reductase (NADH) (n-C6:0) (EC 2.3.1.-), no gene assigned.
- H+ + Hexanoyl-ACP (n-C6:0ACP) + Malonyl-[acyl-carrier protein] => 3-Oxooctanoyl-[acyl-carrier protein] + Acyl carrier protein + CO2 in the cytosol. 3-oxoacyl-[acyl-carrier-protein] synthase (n-C8:0) (EC 2.3.1.86), encoded by WP_068433167.1.
- 3-Oxooctanoyl-[acyl-carrier protein] + H+ + NADPH <=> (R)-3-Hydroxyoctanoyl-[acyl-carrier protein] + NADP+ in the cytosol. 3-oxoacyl-[acyl-carrier-protein] reductase (n-C8:0) (EC 2.3.1.86), encoded by WP_068429579.1 or WP_068432558.1 or WP_068433766.1 or WP_084343758.1.
- Acyl carrier protein + ATP + Tetradecanoate (n-C14:0) => AMP + Myristoyl-ACP (n-C14:0ACP) + Diphosphate in the cytosol. Acyl-[acyl-carrier-protein] synthetase (n-C14:0) (EC 6.2.1.20), no gene assigned.
- H+ + Malonyl-[acyl-carrier protein] + Myristoyl-ACP (n-C14:0ACP) => 3-Oxohexadecanoyl-[acyl-carrier protein] + Acyl carrier protein + CO2 in the cytosol. 3-oxoacyl-[acyl-carrier-protein] synthase (n-C16:0) (EC 2.3.1.86), encoded by WP_068433167.1.
- 3-Oxohexadecanoyl-[acyl-carrier protein] + H+ + NADPH <=> R-3-hydroxypalmitoyl-[acyl-carrier protein] + NADP+ in the cytosol. 3-oxoacyl-[acyl-carrier-protein] reductase (n-C16:0) (EC 2.3.1.86), encoded by WP_068429579.1 or WP_068432558.1 or WP_068433766.1 or WP_084343758.1.
- R-3-hydroxypalmitoyl-[acyl-carrier protein] => H2O + Trans-Hexadec-2-enoyl-[acyl-carrier protein] in the cytosol. 3-hydroxyacyl-[acyl-carrier-protein] dehydratase (n-C16:0) (EC 4.2.1.59), no gene assigned.
- H+ + NADPH + Trans-Hexadec-2-enoyl-[acyl-carrier protein] => NADP+ + Palmitoyl-ACP (n-C16:0ACP) in the cytosol. Enoyl-[acyl-carrier-protein] reductase (NADPH) (n-C16:0) (EC 1.3.1.10), no gene assigned.
- H+ + Malonyl-[acyl-carrier protein] + Palmitoyl-ACP (n-C16:0ACP) => 3-Oxooctadecanoyl-[acyl-carrier protein] + Acyl carrier protein + CO2 in the cytosol. 3-oxoacyl-[acyl-carrier-protein] synthase (n-C18:0) (EC 2.3.1.41), encoded by WP_068433167.1.
- 3-Oxooctadecanoyl-[acyl-carrier protein] + H+ + NADPH <=> (R)-3-Hydroxyoctadecanoyl-[acyl-carrier protein] + NADP+ in the cytosol. 3-oxoacyl-[acyl-carrier-protein] reductase (n-C18:0) (EC 1.1.1.100), encoded by WP_068429579.1 or WP_068432558.1 or WP_068433766.1 or WP_084343758.1.
- (R)-3-Hydroxyoctadecanoyl-[acyl-carrier protein] => H2O + Trans-octadec-2-enoyl-[acyl-carrier protein] in the cytosol. 3-hydroxyacyl-[acyl-carrier-protein] dehydratase (n-C18:0) (EC 4.2.1.61), no gene assigned.
- H+ + NADPH + Trans-octadec-2-enoyl-[acyl-carrier protein] => NADP+ + Octadecanoyl-ACP (n-C18:0ACP) in the cytosol. Enoyl-[acyl-carrier-protein] reductase (NADPH) (n-C18:0) (EC 1.3.1.10), no gene assigned.
- Acyl carrier protein + ATP + Tetradecenoate (n-C14:1) => AMP + Diphosphate + Cis-tetradec-7-enoyl-[acyl-carrier protein] (n-C14:1) in the cytosol. Acyl-[acyl-carrier-protein] synthetase  (n-C14:1) (EC 6.2.1.20), no gene assigned.
- H+ + Malonyl-[acyl-carrier protein] + Cis-tetradec-7-enoyl-[acyl-carrier protein] (n-C14:1) => 3-oxo-cis-palm-9-eoyl-[acyl-carrier protein] + Acyl carrier protein + CO2 in the cytosol. 3-oxoacyl-[acyl-carrier-protein] synthase (n-C16:1) (EC 2.3.1.41), encoded by WP_068433167.1.
- 3-oxo-cis-palm-9-eoyl-[acyl-carrier protein] + H+ + NADPH => (R)-3-hydroxy-cis-palm-9-eoyl-[acyl-carrier protein] + NADP+ in the cytosol. 3-oxoacyl-[acyl-carrier-protein] reductase (n-C16:1) (EC 1.1.1.100), encoded by WP_068429579.1 or WP_068432558.1 or WP_068433766.1 or WP_084343758.1.
- (R)-3-hydroxy-cis-palm-9-eoyl-[acyl-carrier protein] => H2O + Trans-3-cis-9-palmitoleoyl-[acyl-carrier protein] in the cytosol. 3-hydroxyacyl-[acyl-carrier-protein] dehydratase (n-C16:1) (EC 4.2.1.61), no gene assigned.
- H+ + NADPH + Trans-3-cis-9-palmitoleoyl-[acyl-carrier protein] => Cis-hexadec-9-enoyl-[acyl-carrier protein] (n-C16:1) + NADP+ in the cytosol. Enoyl-[acyl-carrier-protein] reductase (NADPH) (n-C16:1) (EC 1.3.1.10), no gene assigned.
- H+ + Cis-hexadec-9-enoyl-[acyl-carrier protein] (n-C16:1) + Malonyl-[acyl-carrier protein] => 3-oxo-cis-vacc-11-enoyl-[acyl-carrier protein] + Acyl carrier protein + CO2 in the cytosol. 3-oxoacyl-[acyl-carrier-protein] synthase (n-C18:1) (EC 2.3.1.179), encoded by WP_068433167.1.
- 3-oxo-cis-vacc-11-enoyl-[acyl-carrier protein] + H+ + NADPH => (R)-3-hydroxy-cis-vacc-11-enoyl-[acyl-carrier protein] + NADP+ in the cytosol. 3-oxoacyl-[acyl-carrier-protein] reductase (n-C18:1) (EC 1.1.1.100), encoded by WP_068429579.1 or WP_068432558.1 or WP_068433766.1 or WP_084343758.1.
- (R)-3-hydroxy-cis-vacc-11-enoyl-[acyl-carrier protein] => H2O + Trans-3-cis-11-vacceoyl-[acyl-carrier protein] in the cytosol. 3-hydroxyacyl-[acyl-carrier-protein] dehydratase (n-C18:1) (EC 4.2.1.61), no gene assigned.
- H+ + NADPH + Trans-3-cis-11-vacceoyl-[acyl-carrier protein] => NADP+ + Cis-octadec-11-enoyl-[acyl-carrier protein] (n-C18:1) in the cytosol. Enoyl-[acyl-carrier-protein] reductase (NADPH) (n-C18:1) (EC 1.3.1.10), no gene assigned.
- Acyl carrier protein + ATP + Dodecanoate (n-C12:0) => AMP + Dodecanoyl-ACP (n-C12:0ACP) + Diphosphate in the cytosol. Acyl-[acyl-carrier-protein] synthetase  (n-C12:0) (EC 6.2.1.), no gene assigned.
- Dodecanoyl-ACP (n-C12:0ACP) + H+ + Malonyl-[acyl-carrier protein] => 3-Oxotetradecanoyl-[acyl-carrier protein] + Acyl carrier protein + CO2 in the cytosol. 3-oxoacyl-[acyl-carrier-protein] synthase (n-C14:0) (EC 2.3.1.86), encoded by WP_068433167.1.
- 3-Oxotetradecanoyl-[acyl-carrier protein] + H+ + NADPH <=> (R)-3-Hydroxytetradecanoyl-[acyl-carrier protein] + NADP+ in the cytosol. 3-oxoacyl-[acyl-carrier-protein] reductase (n-C14:0) (EC 2.3.1.86), encoded by WP_068429579.1 or WP_068432558.1 or WP_068433766.1 or WP_084343758.1.
- (R)-3-Hydroxytetradecanoyl-[acyl-carrier protein] => H2O + Trans-Tetradec-2-enoyl-[acyl-carrier protein] in the cytosol. 3-hydroxyacyl-[acyl-carrier-protein] dehydratase (n-C14:0) (EC 4.2.1.59), no gene assigned.
- H+ + NADPH + Trans-Tetradec-2-enoyl-[acyl-carrier protein] => Myristoyl-ACP (n-C14:0ACP) + NADP+ in the cytosol. Enoyl-[acyl-carrier-protein] reductase (NADPH) (n-C14:0) (EC 2.3.1.86), no gene assigned.
- Acyl carrier protein + ATP + Decanoate (n-C10:0) => AMP + Decanoyl-ACP (n-C10:0ACP) + Diphosphate in the cytosol. Acyl-[acyl-carrier-protein] synthetase  (n-C10:0) (EC 6.2.1.20), no gene assigned.
- Decanoyl-ACP (n-C10:0ACP) + H+ + Malonyl-[acyl-carrier protein] => 3-Oxododecanoyl-[acyl-carrier protein] + Acyl carrier protein + CO2 in the cytosol. 3-oxoacyl-[acyl-carrier-protein] synthase (n-C12:0) (EC 2.3.1.86), encoded by WP_068433167.1.
- 3-Oxododecanoyl-[acyl-carrier protein] + H+ + NADPH <=> (R)-3-Hydroxydodecanoyl-[acyl-carrier protein] + NADP+ in the cytosol. 3-oxoacyl-[acyl-carrier-protein] reductase (n-C12:0) (EC 2.3.1.86), encoded by WP_068429579.1 or WP_068432558.1 or WP_068433766.1 or WP_084343758.1.
- Acyl carrier protein + ATP + Octanoate (n-C8:0) => AMP + Octanoyl-ACP (n-C8:0ACP) + Diphosphate in the cytosol. Acyl-[acyl-carrier-protein] synthetase  (n-C8:0) (EC 6.2.1.), no gene assigned.
- H+ + Malonyl-[acyl-carrier protein] + Octanoyl-ACP (n-C8:0ACP) => 3-Oxodecanoyl-[acyl-carrier protein] + Acyl carrier protein + CO2 in the cytosol. 3-oxoacyl-[acyl-carrier-protein] synthase (n-C10:0) (EC 2.3.1.86), encoded by WP_068433167.1.
- 3-Oxodecanoyl-[acyl-carrier protein] + H+ + NADPH <=> (R)-3-Hydroxydecanoyl-[acyl-carrier protein] + NADP+ in the cytosol. 3-oxoacyl-[acyl-carrier-protein] reductase (n-C10:0) (EC 2.3.1.86), encoded by WP_068429579.1 or WP_068432558.1 or WP_068433766.1 or WP_084343758.1.
- 2 D-Alanine + ATP <=> ADP + D-Alanyl-D-alanine + H+ + Phosphate in the cytosol. D-alanine-D-alanine ligase (reversible) (EC 6.3.2.4), encoded by WP_068434135.1.
- D-Alanyl-D-alanine + ATP + UDP-N-acetylmuramoyl-L-alanyl-D-gamma-glutamyl-meso-2,6-diaminopimelate => ADP + H+ + Phosphate + UDP-N-acetylmuramoyl-L-alanyl-D-glutamyl-meso-2,6-diaminopimeloyl-D-alanyl-D-alanine in the cytosol. UDP-N-acetylmuramoyl-L-alanyl-D-glutamyl-meso-2,6-diaminopimeloyl-D-alanyl-D-alanine synthetase (EC 6.3.2.10), encoded by WP_068433523.1.
- Undecaprenyl phosphate + UDP-N-acetylmuramoyl-L-alanyl-D-glutamyl-meso-2,6-diaminopimeloyl-D-alanyl-D-alanine => Undecaprenyl-diphospho-N-acetylmuramoyl-L-alanyl-D-glutamyl-meso-2,6-diaminopimeloyl-D-alanyl-D-alanine + UMP in the cytosol. Phospho-N-acetylmuramoyl-pentapeptide-transferase (meso-2,6-diaminopimelate) (EC 2.7.8.13), encoded by WP_068433521.1.
- UDP-N-acetyl-D-glucosamine + Undecaprenyl-diphospho-N-acetylmuramoyl-L-alanyl-D-glutamyl-meso-2,6-diaminopimeloyl-D-alanyl-D-alanine => H+ + Undecaprenyl-diphospho-N-acetylmuramoyl-(N-acetylglucosamine)-L-ala-D-glu-meso-2,6-diaminopimeloyl-D-ala-D-ala + UDP in the cytosol. UDP-N-acetylglucosamine-N-acetylmuramyl-(pentapeptide)pyrophosphoryl-undecaprenol N-acetylglucosamine transferase (EC 2.4.1.227), encoded by WP_068433519.1.
- Undecaprenyl-diphospho-N-acetylmuramoyl-(N-acetylglucosamine)-L-ala-D-glu-meso-2,6-diaminopimeloyl-D-ala-D-ala [cytosol] <=> Undecaprenyl-diphospho-N-acetylmuramoyl-(N-acetylglucosamine)-L-ala-D-glu-meso-2,6-diaminopimeloyl-D-ala-D-ala [extracellular space]. PBP substrate translocator, encoded by WP_084343481.1.
- Two linked disacharide pentapeptide murein units (uncrosslinked, middle of chain) + Undecaprenyl-diphospho-N-acetylmuramoyl-(N-acetylglucosamine)-L-ala-D-glu-meso-2,6-diaminopimeloyl-D-ala-D-ala => H+ + Three linked disacharide pentapeptide murein units (uncrosslinked, middle of chain) + Undecaprenyl diphosphate in the extracellular space. Murein polymerizing transglycosylase 2 (three linked units), encoded by WP_084343395.1.
- Three linked disacharide pentapeptide murein units (uncrosslinked, middle of chain) => 2 D-Alanine + Three disacharide linked murein units (pentapeptide crosslinked tetrapeptide (A2pm->D-ala) tetrapeptide corsslinked tetrapeptide (A2pm->D-ala)) (middle of chain) in the extracellular space. Murein crosslinking transpeptidase 1A:(A2pm->D-ala) (periplasm), encoded by WP_084343395.1.
- 2 Undecaprenyl-diphospho-N-acetylmuramoyl-(N-acetylglucosamine)-L-ala-D-glu-meso-2,6-diaminopimeloyl-D-ala-D-ala => 2 H+ + Two linked disacharide pentapeptide murein units (uncrosslinked, middle of chain) + 2 Undecaprenyl diphosphate in the extracellular space. Murein polymerizing transglycosylase, encoded by WP_084343395.1.
- Two linked disacharide pentapeptide murein units (uncrosslinked, middle of chain) => D-Alanine + Two disacharide linked murein units, pentapeptide crosslinked tetrapeptide (A2pm->D-ala) (middle of chain) in the extracellular space. Murein crosslinking transpeptidase 1A:(A2pm->D-ala) (periplasm), encoded by WP_084343395.1.
- Two linked disacharide pentapeptide murein units (uncrosslinked, middle of chain) => D-Alanyl-D-alanine + Two disacharide linked murein units, pentapeptide corsslinked tripeptide (A2pm->A2pm) (middle of chain) in the extracellular space. Murein crosslinking transpeptidase 1B:(A2pm->A2pm) (periplasm), encoded by WP_084343395.1.
- Ethanolamine => Acetaldehyde + Ammonium in the cytosol. Ethanolamine ammonia-lyase (EC 4.3.1.7), encoded by WP_068428982.1 and WP_068429080.1.
- ATP [cytosol] + CoA [cytosol] + Decanoate (n-C10:0) [periplasm] + H+ [periplasm] => AMP [cytosol] + Decanoyl-CoA (n-C10:0CoA) [cytosol] + H+ [cytosol] + Diphosphate [cytosol]. Fatty-acid-CoA ligase (decanoate transport via vectoral Co-A coupling), encoded by WP_068426212.1 or WP_084343764.1.
- Decanoyl-CoA (n-C10:0CoA) + H2O => CoA + Decanoate (n-C10:0) + H+ in the cytosol. Fatty-acid-CoA thioesterase (decanoate) (EC 3.1.2.2), encoded by WP_084343576.1.
- ATP [cytosol] + CoA [cytosol] + Dodecanoate (n-C12:0) [periplasm] + H+ [periplasm] => AMP [cytosol] + Dodecanoyl-CoA (n-C12:0CoA) [cytosol] + H+ [cytosol] + Diphosphate [cytosol]. Fatty-acid-CoA ligase (dodecanoate transport via vectoral Co-A coupling), encoded by WP_068426212.1 or WP_084343764.1.
- Dodecanoyl-CoA (n-C12:0CoA) + H2O => CoA + Dodecanoate (n-C12:0) + H+ in the cytosol. Fatty-acid-CoA thioesterase (dodecanoate) (EC 3.1.2.2), encoded by WP_084343576.1.
- ATP [cytosol] + CoA [cytosol] + H+ [periplasm] + Tetradecanoate (n-C14:0) [periplasm] => AMP [cytosol] + H+ [cytosol] + Diphosphate [cytosol] + Tetradecanoyl-CoA (n-C14:0CoA) [cytosol]. Fatty-acid-CoA ligase (tetradecanoate transport via vectoral Co-A coupling), encoded by WP_068426212.1 or WP_084343764.1.
- H2O + Tetradecanoyl-CoA (n-C14:0CoA) => CoA + H+ + Tetradecanoate (n-C14:0) in the cytosol. Fatty-acid-CoA thioesterase (tetradecanoate) (EC 3.1.2.2), encoded by WP_068429359.1 or WP_084343576.1.
- ATP [cytosol] + CoA [cytosol] + H+ [periplasm] + Tetradecenoate (n-C14:1) [periplasm] => AMP [cytosol] + H+ [cytosol] + Diphosphate [cytosol] + Tetradecenoyl-CoA (n-C14:1CoA) [cytosol]. Fatty-acid-CoA ligase (tetradecenoate transport via vectoral Co-A coupling), encoded by WP_068426212.1 or WP_084343764.1.
- H2O + Tetradecenoyl-CoA (n-C14:1CoA) => CoA + H+ + Tetradecenoate (n-C14:1) in the cytosol. Fatty-acid-CoA thioesterase (tetradecenoate), encoded by WP_084343576.1.
- ATP [cytosol] + CoA [cytosol] + H+ [periplasm] + Hexadecanoate (n-C16:0) [periplasm] => AMP [cytosol] + H+ [cytosol] + Palmitoyl-CoA (n-C16:0CoA) [cytosol] + Diphosphate [cytosol]. Fatty-acid-CoA ligase (hexadecanoate transport via vectoral Co-A coupling), encoded by WP_068426212.1 or WP_084343764.1.
- H2O + Palmitoyl-CoA (n-C16:0CoA) => CoA + H+ + Hexadecanoate (n-C16:0) in the cytosol. Fatty-acid-CoA thioesterase (hexadecanoate) (EC 3.1.2.22), encoded by WP_068429359.1 or WP_084343576.1.
- ATP [cytosol] + CoA [cytosol] + H+ [periplasm] + Hexadecenoate (n-C16:1) [periplasm] => AMP [cytosol] + H+ [cytosol] + Hexadecenoyl-CoA (n-C16:1CoA) [cytosol] + Diphosphate [cytosol]. Fatty-acid-CoA ligase (hexadecenoate transport via vectoral Co-A coupling), encoded by WP_068426212.1 or WP_084343764.1.
- H2O + Hexadecenoyl-CoA (n-C16:1CoA) => CoA + H+ + Hexadecenoate (n-C16:1) in the cytosol. Fatty-acid-CoA thioesterase (hexadecenoate), encoded by WP_068429359.1 or WP_084343576.1.
- ATP [cytosol] + CoA [cytosol] + H+ [periplasm] + Octadecanoate (n-C18:0) [periplasm] => AMP [cytosol] + H+ [cytosol] + Diphosphate [cytosol] + Stearoyl-CoA (n-C18:0CoA) [cytosol]. Fatty-acid-CoA ligase (octadecanoate transport via vectoral Co-A coupling), encoded by WP_068426212.1 or WP_084343764.1.
- H2O + Stearoyl-CoA (n-C18:0CoA) => CoA + H+ + Octadecanoate (n-C18:0) in the cytosol. Fatty-acid-CoA thioesterase (octadecanoate) (EC 3.1.2.2), encoded by WP_084343576.1.
- ATP [cytosol] + CoA [cytosol] + H+ [periplasm] + Octadecenoate (n-C18:1) [periplasm] => AMP [cytosol] + H+ [cytosol] + Octadecenoyl-CoA (n-C18:1CoA) [cytosol] + Diphosphate [cytosol]. Fatty-acid-CoA ligase (octadecenoate transport via vectoral Co-A coupling), encoded by WP_068426212.1 or WP_084343764.1.
- H2O + Octadecenoyl-CoA (n-C18:1CoA) => CoA + H+ + Octadecenoate (n-C18:1) in the cytosol. Fatty-acid-CoA thioesterase (octadecenoate), encoded by WP_084343576.1.
- ATP [cytosol] + CoA [cytosol] + H+ [periplasm] + Hexanoate (n-C6:0) [periplasm] => AMP [cytosol] + H+ [cytosol] + Hexanoyl-CoA (n-C6:0CoA) [cytosol] + Diphosphate [cytosol]. Fatty-acid-CoA ligase (hexanoate transport via vectoral Co-A coupling), encoded by WP_068426212.1 or WP_084343764.1.
- H2O + Hexanoyl-CoA (n-C6:0CoA) => CoA + H+ + Hexanoate (n-C6:0) in the cytosol. Fatty-acid-CoA thioesterase (hexanoate), encoded by WP_084343576.1.
- ATP [cytosol] + CoA [cytosol] + H+ [periplasm] + Octanoate (n-C8:0) [periplasm] => AMP [cytosol] + H+ [cytosol] + Octanoyl-CoA (n-C8:0CoA) [cytosol] + Diphosphate [cytosol]. Fatty-acid-CoA ligase (octanoate transport via vectoral Co-A coupling), encoded by WP_068426212.1 or WP_084343764.1.
- H2O + Octanoyl-CoA (n-C8:0CoA) => CoA + H+ + Octanoate (n-C8:0) in the cytosol. Fatty-acid-CoA thioesterase (octanoate), encoded by WP_084343576.1.
- Acetyl-CoA + D-Glucosamine 1-phosphate => N-Acetyl-D-glucosamine 1-phosphate + CoA + H+ in the cytosol. Glucosamine-1-phosphate N-acetyltransferase (EC 2.3.1.157), encoded by WP_084343637.1.
- N-Acetyl-D-glucosamine 1-phosphate + H+ + UTP => Diphosphate + UDP-N-acetyl-D-glucosamine in the cytosol. UDP-N-acetylglucosamine diphosphorylase (EC 2.7.7.23), encoded by WP_084343637.1.
- Phosphoenolpyruvate + UDP-N-acetyl-D-glucosamine => Phosphate + UDP-N-acetyl-3-O-(1-carboxyvinyl)-D-glucosamine in the cytosol. UDP-N-acetylglucosamine 1-carboxyvinyltransferase (EC 2.5.1.7), encoded by WP_068426925.1.
- H+ + NADPH + UDP-N-acetyl-3-O-(1-carboxyvinyl)-D-glucosamine => NADP+ + UDP-N-acetylmuramate in the cytosol. UDP-N-acetylenolpyruvoylglucosamine reductase (EC 1.3.1.98), encoded by WP_068434006.1.
- L-Alanine + ATP + UDP-N-acetylmuramate => ADP + H+ + Phosphate + UDP-N-acetylmuramoyl-L-alanine in the cytosol. UDP-N-acetylmuramoyl-L-alanine synthetase (EC 6.3.2.8), encoded by WP_068434363.1.
- ATP + D-Glutamate + UDP-N-acetylmuramoyl-L-alanine => ADP + H+ + Phosphate + UDP-N-acetylmuramoyl-L-alanyl-D-glutamate in the cytosol. UDP-N-acetylmuramoyl-L-alanyl-D-glutamate synthetase (EC 6.3.2.9), encoded by WP_068433520.1.
- Meso-2,6-Diaminoheptanedioate + ATP + UDP-N-acetylmuramoyl-L-alanyl-D-glutamate => ADP + H+ + Phosphate + UDP-N-acetylmuramoyl-L-alanyl-D-gamma-glutamyl-meso-2,6-diaminopimelate in the cytosol. UDP-N-acetylmuramoyl-L-alanyl-D-glutamyl-meso-2,6-diaminopimelate synthetase (EC 6.3.2.13), encoded by WP_068434070.1 or WP_084343771.1.
- CTP + D-Glucose 1-phosphate + H+ <=> Diphosphate + CDP-glucose in the cytosol. Alpha-D-glucose cytidylyltransferase (EC 2.7.7.33), encoded by WP_068432845.1.
- CDP-glucose => H2O + CDP-4-dehydro-6-deoxy-D-glucose in the cytosol. CDP glucose 4 6 dehydratase (EC 4.2.1.45), no gene assigned.
- H+ + NADH + CDP-4-dehydro-6-deoxy-D-glucose => H2O + NAD+ + CDP-4-dehydro-3-6-dideoxy-D-glucose in the cytosol. CDP 4 dehydro 6 deoxyglucose reductase, no gene assigned.
- H+ + NADH + CDP-4-dehydro-3-6-dideoxy-D-glucose => NAD+ + CDP-abequose in the cytosol. CDP abequose synthase, no gene assigned.
- CDP-abequose + Undecaprenyl diphosphate galactose-rhamnose-mannose => CDP + H+ + Undecaprenyl diphosphate galactose-rhamnose-mannose-abequose in the cytosol. Abequosyl transferase, no gene assigned.
- Acetyl-CoA + Undecaprenyl diphosphate galactose-rhamnose-mannose-abequose => CoA + Undecaprenyl diphosphate galactose-rhamnose-mannose-abequose-acetyl in the cytosol. O-antigen Acetyl-Transferase, no gene assigned.
- DTTP + D-Glucose 1-phosphate + H+ => DTDPglucose + Diphosphate in the cytosol. Glucose-1-phosphate thymidylyltransferase (EC 2.7.7.24), encoded by WP_068426591.1 or WP_068432845.1.
- DTDPglucose => DTDP-4-dehydro-6-deoxy-D-glucose + H2O in the cytosol. DTDPglucose 4,6-dehydratase (EC 4.2.1.46), encoded by WP_068426110.1 or WP_068426483.1 or WP_068426594.1.
- DTDP-4-dehydro-6-deoxy-D-glucose => DTDP-4-dehydro-6-deoxy-L-mannose in the cytosol. DTDP-4-dehydrorhamnose 3,5-epimerase (EC 5.1.3.13), encoded by WP_068432839.1.
- DTDP-4-dehydro-6-deoxy-L-mannose + H+ + NADPH => DTDP-L-rhamnose + NADP+ in the cytosol. DTDP-4-dehydrorhamnose reductase (EC 1.1.1.133), encoded by WP_068426597.1.
- DTDP-L-rhamnose + Undecaprenyl diphosphate galactose => DTDP + H+ + Undecaprenyl diphosphate galactose-rhamnose in the cytosol. Rhamnosyl transferase, no gene assigned.
- GDP-D-mannose + Undecaprenyl diphosphate galactose-rhamnose => GDP + H+ + Undecaprenyl diphosphate galactose-rhamnose-mannose in the cytosol. Mannosyl transferase, no gene assigned.
- D-Glucose 1-phosphate + H+ + UTP => Diphosphate + UDPglucose in the cytosol. UTP-glucose-1-phosphate uridylyltransferase (irreversible) (EC 2.7.7.9), encoded by WP_068431188.1.
- H2O + 2 NAD+ + UDPglucose => 3 H+ + 2 NADH + UDP-D-glucuronate in the cytosol. UDPglucose 6-dehydrogenase (EC 1.1.1.22), encoded by WP_068426696.1 or WP_084343206.1 or WP_084343809.1.
- D-Fructose 6-phosphate + L-Glutamine => D-Glucosamine 6-phosphate + L-Glutamate in the cytosol. Glutamine-fructose-6-phosphate transaminase (EC 2.6.1.16), encoded by WP_068434306.1.
- D-Glucosamine 1-phosphate <=> D-Glucosamine 6-phosphate in the cytosol. Phosphoglucosamine mutase (EC 5.4.2.10), no gene assigned.
- D-Glutamate <=> L-Glutamate in the cytosol. Glutamate racemase (EC 5.1.1.3), encoded by WP_068429242.1.
- GDP + H+ + D-Mannose 1-phosphate => GDP-D-mannose + Phosphate in the cytosol. Mannose-1-phosphate guanylyltransferase (GDP) (EC 2.7.7.22), encoded by WP_084343591.1.
- H2O + 1D-myo-Inositol 1-phosphate => Myo-Inositol + Phosphate in the cytosol. Myo-inositol 1-phosphatase (EC 3.1.3.25), encoded by WP_068428394.1 or WP_084343238.1.
- H2O + Undecaprenyl diphosphate => H+ + Phosphate + Undecaprenyl phosphate in the cytosol. Undecaprenyl-diphosphatase, encoded by WP_068431758.1.
- 2 H+ + Undecaprenyl phosphate + UDPgalactose => UMP + Undecaprenyl diphosphate galactose in the cytosol. Undecaprenol-phosphate galactosephosphotransferase, no gene assigned.